One subsystem of KBase model GCF_000147055.1, a genome-scale metabolic model of Dickeya dadantii 3937: 11 reactions and 9 genes.
The model file names no subsystems; reactions are grouped by the subsystem or pathway that their identifiers have in BiGG, VMH, KEGG or MetaCyc, so a group may be only a fragment of its pathway.

1. N6-Acetyl-LL-2,6-diaminoheptanedioate amidohydrolase, EC 3.5.1.47
   H2O + N-acetyl-LL-2,6-diaminopimelate ⇌ Acetate + LL-2,6-Diaminopimelate  (cytosol)
   Genes: DDA3937_RS02490

2. LL-2,6-Diaminoheptanedioate 2-epimerase, EC 5.1.1.7
   LL-2,6-Diaminopimelate ⇌ meso-2,6-Diaminopimelate  (cytosol)
   Genes: DDA3937_RS19900

3. UDP-N-acetylmuramoyl-L-alanyl-D-glutamate:(L)-meso-2,6-diaminoheptanedioate gamma-ligase (ADP-forming), EC 6.3.2.13
   ATP + meso-2,6-Diaminopimelate + UDP-N-acetylmuramoyl-L-alanyl-D-glutamate → ADP + Phosphate + H+ + UDP-N-acetylmuramoyl-L-alanyl-D-gamma-glutamyl-meso-2-6-diaminopimelate  (cytosol)
   Genes: DDA3937_RS18065

4. UDP-N-acetylmuramoyl-L-alanyl-D-glutamyl-meso-2,6-diaminoheptanedioate:D-alanyl-D-alanine ligase(ADP-forming), EC 6.3.2.10, 6.3.2.15
   ATP + Ala-Ala + UDP-N-acetylmuramoyl-L-alanyl-D-gamma-glutamyl-meso-2-6-diaminopimelate → ADP + Phosphate + H+ + UDP-N-acetylmuramoyl-L-alanyl-D-glutamyl-6-carboxy-L-lysyl-D-alanyl- D-alanine  (cytosol)

5. meso-2,6-diaminoheptanedioate carboxy-lyase (L-lysine-forming), EC 4.1.1.20
   H+ + meso-2,6-Diaminopimelate → CO2 + L-Lysine  (cytosol)
   Genes: DDA3937_RS17425 and DDA3937_RS20740

6. N-Succinyl-LL-2,6-diaminoheptanedioate amidohydrolase, EC 3.5.1.18
   H2O + N-Succinyl-L-2,6-diaminopimelate ⇌ Succinate + LL-2,6-Diaminopimelate  (cytosol)
   Genes: DDA3937_RS06105

7. rxn03012, EC 3.5.99.-
   L-2-Amino-6-oxopimelate → H2O + H+ + tetrahydrodipicolinate  (cytosol)

8. Succinyl-CoA:2,3,4,5-tetrahydropyridine-2,6-dicarboxylate N-succinyltransferase, EC 2.3.1.117
   H2O + Succinyl-CoA + tetrahydrodipicolinate ⇌ CoA + N-Succinyl-L-2-amino-6-oxopimelate  (cytosol)
   Genes: DDA3937_RS05100

9. N-Succinyl-L-2,6-diaminoheptanedioate:2-oxoglutarate amino-transferase, EC 2.6.1.17
   2-Oxoglutarate + N-Succinyl-L-2,6-diaminopimelate ⇌ L-Glutamate + N-Succinyl-L-2-amino-6-oxopimelate  (cytosol)
   Genes: DDA3937_RS19450

10. acetyl-CoA:2-oxoglutarate C-acetyltransferase (thioester-hydrolysing, carboxymethyl forming), EC 2.3.3.14, 4.1.3.21
   H2O + Acetyl-CoA + 2-Oxoglutarate → CoA + H+ + Homocitrate  (cytosol)
   Genes: DDA3937_RS18845

11. 2,3,4,5-Tetrahydrodipicolinate:NADP+ oxidoreductase, EC 1.3.1.26
   NADPH + H+ + Dihydrodipicolinate → NADP + tetrahydrodipicolinate  (cytosol)

Genes: DDA3937_RS19900, DDA3937_RS02490, DDA3937_RS18065, DDA3937_RS17425, DDA3937_RS20740, DDA3937_RS19450, DDA3937_RS05100, DDA3937_RS18845, DDA3937_RS06105

Subsystem: Lysine biosynthesis